phosphatidylglycerol biosynthesis II (non-plastidic)

Organism: Dioscorea rotundata
Source: DrotundataCyc enzyme list, placed on PMN pathways by enzyme name (computationally predicted pathway/genome database)

Reactions in order:
[CDP-diacylglycerol biosynthesis I]
1. glycerone phosphate + NAD(P)H + H+ => sn-glycerol 3-phosphate + NAD(P)+ (EC 1.1.1.94; GLYC3PDEHYDROGBIOSYN-RXN)
   no enzyme is linked to this step in the database
2. an acyl-CoA + sn-glycerol 3-phosphate => a 2-lysophosphatidate + coenzyme A (EC 2.3.1.15; RXN-1381)
   enzyme: acyl-CoA:sn-glycerol-3-phosphate 1-O-acyltransferase, encoded by DRNTG_31784, DRNTG_09799, DRNTG_11655, DRNTG_12662, DRNTG_13020, DRNTG_15235, DRNTG_25078, DRNTG_01551, DRNTG_28583, DRNTG_31420
3. an acyl-CoA + a 2-lysophosphatidate => a phosphatidate + coenzyme A (EC 2.3.1.51; RXN-1623)
   enzyme: acyl-CoA:1-acyl-sn-glycerol-3-phosphate 2-O-acyltransferase, encoded by DRNTG_10153, DRNTG_24753, DRNTG_01650, DRNTG_25349, DRNTG_26608, DRNTG_30692
4. CTP + a phosphatidate + H+ => a CDP-diacylglycerol + diphosphate (EC 2.7.7.41; CDPDIGLYSYN-RXN)
   enzyme: CTP:phosphatidate cytidyltransferase, encoded by DRNTG_24285, DRNTG_17400, DRNTG_21319, DRNTG_22026
5. a CDP-diacylglycerol + sn-glycerol 3-phosphate => CMP + a phosphatidylglycerophosphate + H+ (EC 2.7.8.5; PHOSPHAGLYPSYN-RXN)
   enzyme: phosphatidylglycerophosphate synthase, encoded by DRNTG_23521, DRNTG_20320
6. a phosphatidylglycerophosphate + H2O => a phosphatidylglycerol + phosphate (EC 3.1.3.27; PGPPHOSPHA-RXN)
   enzyme: phosphatidylglycerophosphatase, encoded by DRNTG_21441

Genes (23): DRNTG_31784, DRNTG_09799, DRNTG_11655, DRNTG_12662, DRNTG_13020, DRNTG_15235, DRNTG_25078, DRNTG_01551, DRNTG_28583, DRNTG_31420, DRNTG_10153, DRNTG_24753, DRNTG_01650, DRNTG_25349, DRNTG_26608, DRNTG_30692, DRNTG_24285, DRNTG_17400, DRNTG_21319, DRNTG_22026, DRNTG_23521, DRNTG_20320, DRNTG_21441

Identifier: PWY4FS-8
Pathway class: Phosphatidylglycerol Biosynthesis
Sub-pathways: CDP-diacylglycerol biosynthesis I
Evidence in the reference record: computational

Summary (from the reference record of this pathway):
The biosynthesis of phosphatidylglycerol occurs at three subcellular locations, chloroplast, mitochondrion and ER. The chloroplastidic pathway (phosphatidylglycerol biosynthesis I (plastidic)) utilizes acyl-ACP as the acyl-donor [PMID 16774646], whereas the non-chloroplastidic pathway (depicted here) uses acyl-CoA as the acyl-donor.
